Organism: Paenibacillus mucilaginosus 3016. Proteins placed by automatic annotation (unreviewed entries).

Sub-pathway: (S)-lactate from pyruvate
Step 1 of 1: L-lactate dehydrogenase (EC 1.1.1.27). Genes: ldh (PM3016_1075, H6NBX9), ldh (PM3016_4643, H6NFX0)
  (S)-lactate + NAD(+) = pyruvate + NADH + H(+) [RHEA:23444]

Pathway: pyruvate fermentation to lactate (fermentation) in Paenibacillus mucilaginosus 3016.
